Organism: Ananas comosus
Source: MapMan bin assignment (PLAZA 5.0)

Genes assigned to this bin (1):
- LOC109726217 (restin homolog)

MapMan bin: Vesicle trafficking > post-Golgi trafficking > target membrane fusion > regulation > tethering factor (TNO1)
Identifier: 22.3.5.2.2
Parent bin: Vesicle trafficking > post-Golgi trafficking > target membrane fusion > regulation
